A KEGG organism pathway
Organism: Oncorhynchus keta (chum salmon) (Eukaryotes > Animals > Fishes > other Teleostei) (part 2 of 2)
Genes are placed on KEGG's reference pathway by orthology. The organism may not use every step.

Genes:
  118393173: fibroblast growth factor receptor 1-A-like isoform X1 [K04362; EC 2.7.10.1]
  fgfr1b (118385446): fibroblast growth factor receptor 1b isoform X1 [K04362; EC 2.7.10.1]
  118374923: fibroblast growth factor receptor 1-A-like isoform X1 [K04362; EC 2.7.10.1]
  fgfr1a (118358309): fibroblast growth factor receptor 1-A isoform X1 [K04362; EC 2.7.10.1]
  118363645: fibroblast growth factor receptor 2-like isoform X1 [K05093; EC 2.7.10.1]
  118369377: fibroblast growth factor receptor 2-like isoform X1 [K05093; EC 2.7.10.1]
  fgfr3 (118369015): LOW QUALITY PROTEIN: fibroblast growth factor receptor 3 [K05094; EC 2.7.10.1]
  118390046: fibroblast growth factor receptor 4-like [K05095; EC 2.7.10.1]
  118391122: fibroblast growth factor receptor 4 [K05095; EC 2.7.10.1]
  118375905: tumor necrosis factor receptor superfamily member 16-like [K02583]
  118370909: tumor necrosis factor receptor superfamily member 16 [K02583]
  ngfrb (118364413): nerve growth factor receptor b [K02583]
  nradd (118381620): tumor necrosis factor receptor superfamily member 16 [K02583]
  118364403: high affinity nerve growth factor receptor-like [K03176; EC 2.7.10.1]
  118367456: high affinity nerve growth factor receptor [K03176; EC 2.7.10.1]
  118391497: BDNF/NT-3 growth factors receptor-like [K04360; EC 2.7.10.1]
  118388023: BDNF/NT-3 growth factors receptor-like [K04360; EC 2.7.10.1]
  ntrk2a (118392951): neurotrophic tyrosine kinase, receptor, type 2a [K04360; EC 2.7.10.1]
  118358081: BDNF/NT-3 growth factors receptor-like isoform X1 [K04360; EC 2.7.10.1]
  118394862: insulin receptor-like [K04527; EC 2.7.10.1]
  118377063: insulin receptor-like [K04527; EC 2.7.10.1]
  118358912: insulin receptor-like [K04527; EC 2.7.10.1]
  118402477: insulin receptor-like [K04527; EC 2.7.10.1]
  118401242: insulin-like growth factor 1 receptor [K05087; EC 2.7.10.1]
  igf1ra (118396693): insulin-like growth factor 1a receptor [K05087; EC 2.7.10.1]
  pdgfra (118358652): platelet-derived growth factor receptor alpha [K04363; EC 2.7.10.1]
  118380692: platelet-derived growth factor receptor alpha-like [K04363; EC 2.7.10.1]
  118383741: platelet-derived growth factor receptor beta-like isoform X1 [K05089; EC 2.7.10.1]
  pdgfrb (118376080): platelet-derived growth factor receptor beta isoform X1 [K05089; EC 2.7.10.1]
  118390546: platelet-derived growth factor receptor beta-like isoform X1 [K05089; EC 2.7.10.1]
  118363376: macrophage colony-stimulating factor 1 receptor 1-like isoform X1 [K05090; EC 2.7.10.1]
  118385739: macrophage colony-stimulating factor 1 receptor 1 [K05090; EC 2.7.10.1]
  118376065: macrophage colony-stimulating factor 1 receptor 1-like isoform X1 [K05090; EC 2.7.10.1]
  118390547: macrophage colony-stimulating factor 1 receptor 1-like isoform X1 [K05090; EC 2.7.10.1]
  kita (118358651): mast/stem cell growth factor receptor kita isoform X1 [K05091; EC 2.7.10.1]
  118392541: mast/stem cell growth factor receptor Kit-like isoform X1 [K05091; EC 2.7.10.1]
  127923922: mast/stem cell growth factor receptor kita-like [K05091; EC 2.7.10.1]
  flt3 (118372534): receptor-type tyrosine-protein kinase FLT3 isoform X1 [K05092; EC 2.7.10.1]
  118378053: receptor-type tyrosine-protein kinase FLT3-like isoform X1 [K05092; EC 2.7.10.1]
  118377338: vascular endothelial growth factor receptor kdr-like [K05096; EC 2.7.10.1]
  118363440: vascular endothelial growth factor receptor kdr-like [K05096; EC 2.7.10.1]
  118378058: vascular endothelial growth factor receptor 1-like isoform X1 [K05096; EC 2.7.10.1]
  127913784: LOW QUALITY PROTEIN: vascular endothelial growth factor receptor 3-like [K05097; EC 2.7.10.1]
  127929754: vascular endothelial growth factor receptor 3-like [K05097; EC 2.7.10.1]
  kdr (118359034): vascular endothelial growth factor receptor 2 isoform X1 [K05098; EC 2.7.10.1]
  met (118370727): hepatocyte growth factor receptor [K05099; EC 2.7.10.1]
  118400969: hepatocyte growth factor receptor-like [K05099; EC 2.7.10.1]
  tek (118381796): tyrosine-protein kinase receptor Tie-2 isoform X1 [K05121; EC 2.7.10.1]
  118360952: ephrin type-A receptor 2-like [K05103; EC 2.7.10.1]
  118388281: ephrin type-A receptor 2-like isoform X1 [K05103; EC 2.7.10.1]
  118399999: ephrin type-A receptor 2-like isoform X1 [K05103; EC 2.7.10.1]
  epha2b (118359779): ephrin type-A receptor 2 [K05103; EC 2.7.10.1]
  118369505: proto-oncogene tyrosine-protein kinase receptor Ret [K05126; EC 2.7.10.1]
  118402076: proto-oncogene tyrosine-protein kinase receptor Ret-like [K05126; EC 2.7.10.1]
  118365702: growth factor receptor-bound protein 2-like [K04364]
  118389304: growth factor receptor-bound protein 2-like [K04364]
  118365576: growth factor receptor-bound protein 2 [K04364]
  118384680: growth factor receptor-bound protein 2 [K04364]
  sos2 (118378050): son of sevenless homolog 2 [K03099]
  118389101: son of sevenless homolog 1-like isoform X1 [K03099]
  118365065: son of sevenless homolog 1-like isoform X5 [K03099]
  127915780: son of sevenless homolog 2-like [K03099]
  118370933: GTPase HRas [K02833]
  118395741: GTPase HRas [K02833]
  118401106: GTPase KRas isoform X1 [K07827]
  kras (118395795): GTPase KRas isoform X1 [K07827]
  zgc:55558 (118380185): GTPase KRas [K07827]
  118358954: ras-related protein R-Ras-like isoform X1 [K07830]
  118362605: ras-related protein R-Ras2 [K07830]
  rras2 (118371439): ras-related protein R-Ras2 [K07830]
  rras (118384254): ras-related protein R-Ras [K07830]
  118370204: ras-related protein M-Ras isoform X1 [K07831]
  mrasa (118386376): ras-related protein M-Ras [K07831]
  118366973: ras-related protein M-Ras-like [K07831]
  araf (118393428): serine/threonine-protein kinase A-Raf [K08845; EC 2.7.11.1]
  118358512: serine/threonine-protein kinase A-Raf-like isoform X1 [K08845; EC 2.7.11.1]
  127926940: LOW QUALITY PROTEIN: serine/threonine-protein kinase B-raf-like [K04365; EC 2.7.11.1]
  127923762: serine/threonine-protein kinase B-raf-like [K04365; EC 2.7.11.1]
  raf1a (118361399): raf-1 proto-oncogene, serine/threonine kinase a isoform X1 [K04366; EC 2.7.11.1]
  118359627: RAF proto-oncogene serine/threonine-protein kinase [K04366; EC 2.7.11.1]
  118359232: dual specificity mitogen-activated protein kinase kinase 2-like [K04369; EC 2.7.12.2]
  map2k2b (118401816): dual specificity mitogen-activated protein kinase kinase 2b [K04369; EC 2.7.12.2]
  118389751: dual specificity mitogen-activated protein kinase kinase 2 [K04369; EC 2.7.12.2]
  118380828: mitogen-activated protein kinase 1-like isoform X1 [K04371; EC 2.7.11.24]
  127907089: mitogen-activated protein kinase 1 [K04371; EC 2.7.11.24]
  118358931: mitogen-activated protein kinase 1-like [K04371; EC 2.7.11.24]
  118384271: mitogen-activated protein kinase 1-like [K04371; EC 2.7.11.24]
  118359178: MAP kinase-interacting serine/threonine-protein kinase 2-like [K04372; EC 2.7.11.1]
  118401648: MAP kinase-interacting serine/threonine-protein kinase 2-like isoform X1 [K04372; EC 2.7.11.1]
  mknk1 (118401533): MAP kinase-interacting serine/threonine-protein kinase 1 isoform X1 [K04372; EC 2.7.11.1]
  118390487: MAP kinase-interacting serine/threonine-protein kinase 2-like isoform X1 [K04372; EC 2.7.11.1]
  127919292: MAP kinase-interacting serine/threonine-protein kinase 2-like [K04372; EC 2.7.11.1]
  118368535: ribosomal protein S6 kinase alpha-1 isoform X1 [K04373; EC 2.7.11.1]
  118385041: ribosomal protein S6 kinase alpha-3 isoform X1 [K04373; EC 2.7.11.1]
  118361182: ribosomal protein S6 kinase alpha-3 isoform X1 [K04373; EC 2.7.11.1]
  118362266: ribosomal protein S6 kinase 2 alpha-like isoform X1 [K04373; EC 2.7.11.1]
  rps6kal (118375534): ribosomal protein S6 kinase alpha-6 [K04373; EC 2.7.11.1]
  118398234: ribosomal protein S6 kinase alpha-2 isoform X1 [K04373; EC 2.7.11.1]
  118390450: ribosomal protein S6 kinase alpha-3-like [K04373; EC 2.7.11.1]
  118380004: ribosomal protein S6 kinase alpha-3-like isoform X1 [K04373; EC 2.7.11.1]
  118357689: ribosomal protein S6 kinase alpha-2 [K04373; EC 2.7.11.1]
  atf4a (118374235): cyclic AMP-dependent transcription factor ATF-4 [K04374]
  118365155: cyclic AMP-dependent transcription factor ATF-4-like [K04374]
  118384372: cyclic AMP-dependent transcription factor ATF-4-like isoform X1 [K04374]
  elk1 (118359562): ETS domain-containing protein Elk-1 isoform X1 [K04375]
  118388509: ETS domain-containing protein Elk-4 isoform X1 [K04376]
  118400255: ETS domain-containing protein Elk-4-like isoform X2 [K04376]
  118370058: transcriptional regulator Myc-2-like [K04377]
  mych (118388909): myelocytomatosis oncogene homolog [K04377]
  118402411: transcriptional regulator Myc-B [K04377]
  118361486: transcriptional regulator Myc-like [K04377]
  118373368: transcriptional regulator Myc [K04377]
  118402412: serum response factor-like isoform X1 [K04378]
  118389094: serum response factor isoform X1 [K04378]
  118365059: serum response factor-like isoform X1 [K04378]
  127919863: serum response factor-like [K04378]
  fosaa (118369242): protein c-Fos isoform X2 [K04379]
  118362495: protein c-Fos-like isoform X1 [K04379]
  fosab (118376443): v-fos FBJ murine osteosarcoma viral oncogene homolog Ab [K04379]
  118376444: protein c-Fos-like [K04379]
  118382833: protein c-Fos-like [K04379]
  118382832: protein c-Fos-like [K04379]
  118365168: microtubule-associated protein tau-like isoform X1 [K04380]
  mapta (118365200): microtubule-associated protein tau isoform X1 [K04380]
  118384392: microtubule-associated protein tau isoform X1 [K04380]
  118371160: stathmin-like [K04381]
  118364165: stathmin-like [K04381]
  118399480: stathmin-like [K04381]
  stmn1b (118367241): stathmin 1b [K04381]
  118368882: cytosolic phospholipase A2 gamma-like [K16342; EC 3.1.1.4]
  118368884: cytosolic phospholipase A2 zeta-like [K16342; EC 3.1.1.4]
  118369656: cytosolic phospholipase A2 zeta-like [K16342; EC 3.1.1.4]
  118394538: cytosolic phospholipase A2-like isoform X1 [K16342; EC 3.1.1.4]
  pla2g4ab (118386613): cytosolic phospholipase A2 [K16342; EC 3.1.1.4]
  118358888: cytosolic phospholipase A2-like [K16342; EC 3.1.1.4]
  118400532: cytosolic phospholipase A2 zeta-like isoform X1 [K16342; EC 3.1.1.4]
  118367411: tumor necrosis factor [K03156]
  118378789: tumor necrosis factor-like [K03156]
  118380315: tumor necrosis factor [K03156]
  118393554: interleukin-1 beta [K04519]
  118373089: interleukin-1 beta-like [K04519]
  il1b (118375506): interleukin-1 beta [K04519]
  127911767: interleukin-1 beta-like isoform X1 [K04519]
  127911768: interleukin-1 beta-like [K04519]
  127911769: interleukin-1 beta-like [K04519]
  118385063: transforming growth factor beta-1 proprotein isoform X1 [K13375]
  118390427: transforming growth factor beta-1 proprotein-like [K13375]
  tgfb1a (118381881): transforming growth factor, beta 1a [K13375]
  118364018: transforming growth factor beta-2 proprotein-like [K13376]
  118367254: transforming growth factor beta-2 proprotein-like [K13376]
  tgfb5 (118381108): transforming growth factor beta-2 proprotein isoform X1 [K13376]
  tgfb3 (118362491): transforming growth factor beta-3 proprotein [K13377]
  118397920: transforming growth factor beta-3 proprotein-like isoform X1 [K13377]
  118368308: transforming growth factor beta-3 proprotein-like [K13377]
  118373947: tumor necrosis factor receptor superfamily member 1A isoform X1 [K03158]
  118367899: tumor necrosis factor receptor superfamily member 1A-like [K03158]
  118366861: interleukin-1 receptor type 1-like [K04386]
  118366014: interleukin-1 receptor accessory protein [K04723]
  118402047: TGF-beta receptor type-1-like isoform X1 [K04674; EC 2.7.11.30]
  118371655: TGF-beta receptor type-1-like isoform X1 [K04674; EC 2.7.11.30]
  118394719: TGF-beta receptor type-1 isoform X1 [K04674; EC 2.7.11.30]
  118371754: TGF-beta receptor type-1 isoform X1 [K04674; EC 2.7.11.30]
  118386321: TGF-beta receptor type-2-like isoform X1 [K04388; EC 2.7.11.30]
  118398317: TGF-beta receptor type-2-like [K04388; EC 2.7.11.30]
  118399140: TGF-beta receptor type-2-like isoform X1 [K04388; EC 2.7.11.30]
  118366880: TGF-beta receptor type-2 isoform X1 [K04388; EC 2.7.11.30]
  118372136: CD40 ligand-like [K04389]
  118376928: CD40 ligand-like isoform X1 [K04389]
  118358720: tumor necrosis factor ligand superfamily member 6-like [K04389]
  118391875: tumor necrosis factor ligand superfamily member 6-like [K04389]
  118369720: tumor necrosis factor receptor superfamily member 6-like isoform X1 [K04390]
  118400188: tumor necrosis factor receptor superfamily member 6-like isoform X1 [K04390]
  118402918: ras-related C3 botulinum toxin substrate 1 [K04392]
  118372953: ras-related C3 botulinum toxin substrate 1 [K04392]
  118375816: ras-related C3 botulinum toxin substrate 1-like isoform X1 [K04392]
  118375264: ras-related C3 botulinum toxin substrate 2 [K07860]
  118365648: ras-related C3 botulinum toxin substrate 2 isoform X1 [K07860]
  118380868: ras-related C3 botulinum toxin substrate 2-like isoform X1 [K07860]
  rac3b (118402919): ras-related C3 botulinum toxin substrate 3b isoform X1 [K07861]
  118370992: ras-related C3 botulinum toxin substrate 3-like isoform X2 [K07861]
  127930267: ras-related C3 botulinum toxin substrate 3-like [K07861]
  118359862: cell division control protein 42 homolog isoform X1 [K04393]
  118360867: cell division control protein 42 homolog isoform X1 [K04393]
  118367889: cell division control protein 42 homolog [K04393]
  118388502: cell division control protein 42 homolog isoform X2 [K04393]
  118374223: cell division control protein 42 homolog [K04393]
  118398211: cell division control protein 42 homolog [K04393]
  118399284: cell division control protein 42 homolog [K04393]
  118400245: cell division control protein 42 homolog isoform X2 [K04393]
  118393895: tumor necrosis factor receptor type 1-associated DEATH domain protein [K03171]
  118359756: tumor necrosis factor receptor type 1-associated DEATH domain protein-like [K03171]
  118393409: caspase-3-like [K02187; EC 3.4.22.56]
  casp3a (118395316): caspase-3a [K02187; EC 3.4.22.56]
  118362899: caspase-3-like [K02187; EC 3.4.22.56]
  casp3b (118363298): caspase-3b isoform X1 [K02187; EC 3.4.22.56]
  118385316: TNF receptor-associated factor 2-like isoform X1 [K03173; EC 2.3.2.27]
  118385484: TNF receptor-associated factor 2-like [K03173; EC 2.3.2.27]
  118393434: TNF receptor-associated factor 2-like isoform X1 [K03173; EC 2.3.2.27]
  traf2b (118387519): TNF receptor-associated factor 2 isoform X1 [K03173; EC 2.3.2.27]
  118379005: TNF receptor-associated factor 2-like isoform X1 [K03173; EC 2.3.2.27]
  118398192: death domain-associated protein 6-like isoform X1 [K02308]
  daxx (118399298): death domain-associated protein 6 isoform X2 [K02308]
  myd88 (127916490): myeloid differentiation primary response protein MyD88 [K04729]
  irak1 (118377759): interleukin-1 receptor-associated kinase 1 [K04730; EC 2.7.11.1]
  118396543: interleukin-1 receptor-associated kinase 4-like [K04733; EC 2.7.11.1]
  traf6 (118381203): TNF receptor-associated factor 6 [K03175; EC 2.3.2.27]
  118385340: growth arrest and DNA damage-inducible protein GADD45 gamma-like [K04402]
  118385341: growth arrest and DNA damage-inducible protein GADD45 gamma-like [K04402]
  118393171: growth arrest and DNA damage-inducible protein GADD45 alpha-like [K04402]
  gadd45ga (118393486): growth arrest and DNA-damage-inducible, gamma a [K04402]
  gadd45aa (118402391): growth arrest and DNA-damage-inducible, alpha, a isoform X1 [K04402]
  118394493: growth arrest and DNA damage-inducible protein GADD45 alpha-like isoform X1 [K04402]
  118387498: growth arrest and DNA damage-inducible protein GADD45 gamma-like [K04402]
  118387893: growth arrest and DNA damage-inducible protein GADD45 beta-like [K04402]
  118387999: growth arrest and DNA damage-inducible protein GADD45 gamma-like [K04402]
  118397597: growth arrest and DNA damage-inducible protein GADD45 beta-like [K04402]
  118358540: growth arrest and DNA damage-inducible protein GADD45 gamma-like [K04402]
  118358984: growth arrest and DNA damage-inducible protein GADD45 alpha [K04402]
  tab1 (118381064): LOW QUALITY PROTEIN: TGF-beta-activated kinase 1 and MAP3K7-binding protein 1 [K04403]
  tab2 (118386818): TGF-beta-activated kinase 1 and MAP3K7-binding protein 2 isoform X1 [K04404]
  118398736: TGF-beta-activated kinase 1 and MAP3K7-binding protein 2-like isoform X4 [K04404]
  118368653: evolutionarily conserved signaling intermediate in Toll pathway, mitochondrial isoform X1 [K04405]
  118389102: mitogen-activated protein kinase kinase kinase kinase 3-like isoform X1 [K04406; EC 2.7.11.1]
  118378972: mitogen-activated protein kinase kinase kinase kinase 3-like [K04406; EC 2.7.11.1]
  118399112: mitogen-activated protein kinase kinase kinase kinase 3-like isoform X3 [K04406; EC 2.7.11.1]
  118386305: mitogen-activated protein kinase kinase kinase kinase 4-like isoform X1 [K04407; EC 2.7.11.1]
  118363328: mitogen-activated protein kinase kinase kinase kinase 4 isoform X1 [K04407; EC 2.7.11.1]
  118363185: mitogen-activated protein kinase kinase kinase kinase 4-like [K04407; EC 2.7.11.1]
  118376579: mitogen-activated protein kinase kinase kinase kinase 4-like isoform X1 [K04407; EC 2.7.11.1]
  118366857: mitogen-activated protein kinase kinase kinase kinase 4-like isoform X1 [K04407; EC 2.7.11.1]
  118375194: mitogen-activated protein kinase kinase kinase kinase 4-like isoform X1 [K04407; EC 2.7.11.1]
  pak1 (118396013): serine/threonine-protein kinase PAK 1 isoform X1 [K04409; EC 2.7.11.1]
  118396850: serine/threonine-protein kinase PAK 1-like [K04409; EC 2.7.11.1]
  118363198: serine/threonine-protein kinase PAK 2-like [K04410; EC 2.7.11.1]
  118363874: serine/threonine-protein kinase PAK 2-like isoform X1 [K04410; EC 2.7.11.1]
  pak2b (118390612): serine/threonine-protein kinase PAK 2b isoform X1 [K04410; EC 2.7.11.1]
  118359160: serine/threonine-protein kinase PAK 2 isoform X2 [K04410; EC 2.7.11.1]
  118370032: serine/threonine-protein kinase 4-like isoform X1 [K04411]
  118375478: serine/threonine-protein kinase 3 [K04412]
  118374322: serine/threonine-protein kinase 3 [K04412]
  118391892: mitogen-activated protein kinase kinase kinase kinase 2 isoform X1 [K04414; EC 2.7.11.1]
  118369146: mitogen-activated protein kinase kinase kinase kinase 2-like isoform X1 [K04414; EC 2.7.11.1]
  118390541: mitogen-activated protein kinase kinase kinase kinase 2-like [K04414; EC 2.7.11.1]
  118384955: mitogen-activated protein kinase kinase kinase kinase 2-like [K04414; EC 2.7.11.1]
  118361568: mitogen-activated protein kinase kinase kinase 8-like [K04415; EC 2.7.11.25]
  118374792: LOW QUALITY PROTEIN: mitogen-activated protein kinase kinase kinase 8-like [K04415; EC 2.7.11.25]
  118385561: mitogen-activated protein kinase kinase kinase 1-like isoform X1 [K04416; EC 2.7.11.25]
  118387265: mitogen-activated protein kinase kinase kinase 1 isoform X1 [K04416; EC 2.7.11.25]
  118368669: mitogen-activated protein kinase kinase kinase 11-like [K04419; EC 2.7.11.25]
  118391901: mitogen-activated protein kinase kinase kinase 11 [K04419; EC 2.7.11.25]
  118363754: mitogen-activated protein kinase kinase kinase 2-like [K04420; EC 2.7.11.25]
  118370219: mitogen-activated protein kinase kinase kinase 2-like [K04420; EC 2.7.11.25]
  map3k3 (118374908): mitogen-activated protein kinase kinase kinase 3 isoform X1 [K04421; EC 2.7.11.25]
  118377367: mitogen-activated protein kinase kinase kinase 3-like [K04421; EC 2.7.11.25]
  118382476: mitogen-activated protein kinase kinase kinase 3-like [K04421; EC 2.7.11.25]
  map3k9 (118362010): mitogen-activated protein kinase kinase kinase 9 [K04417; EC 2.7.11.25]
  118397116: mitogen-activated protein kinase kinase kinase 10-like [K04418; EC 2.7.11.25]
  map3k10 (118357376): mitogen-activated protein kinase kinase kinase 10 [K04418; EC 2.7.11.25]
  map3k21 (118402838): mitogen-activated protein kinase kinase kinase 21 isoform X1 [K17534; EC 2.7.11.25]
  118371014: mitogen-activated protein kinase kinase kinase 21-like isoform X1 [K17534; EC 2.7.11.25]
  map3k12 (118361354): mitogen-activated protein kinase kinase kinase 12 [K04423; EC 2.7.11.25]
  118380936: mitogen-activated protein kinase kinase kinase 12-like isoform X1 [K04423; EC 2.7.11.25]
  118359678: mitogen-activated protein kinase kinase kinase 12-like isoform X1 [K04423; EC 2.7.11.25]
  map3k13 (118375196): mitogen-activated protein kinase kinase kinase 13 [K04422; EC 2.7.11.25]
  118386047: mitogen-activated protein kinase kinase kinase 20-like isoform X2 [K04424; EC 2.7.11.25]
  118395070: mitogen-activated protein kinase kinase kinase 20-like [K04424; EC 2.7.11.25]
  118367065: mitogen-activated protein kinase kinase kinase 20-like isoform X1 [K04424; EC 2.7.11.25]
  118402499: mitogen-activated protein kinase kinase kinase 20-like [K04424; EC 2.7.11.25]
  118386825: mitogen-activated protein kinase kinase kinase 5-like isoform X1 [K04426; EC 2.7.11.25]
  118364282: mitogen-activated protein kinase kinase kinase 5-like [K04426; EC 2.7.11.25]
  118367356: mitogen-activated protein kinase kinase kinase 5-like [K04426; EC 2.7.11.25]
  118398724: mitogen-activated protein kinase kinase kinase 5-like [K04426; EC 2.7.11.25]
  118386791: mitogen-activated protein kinase kinase kinase 7-like isoform X7 [K04427; EC 2.7.11.25]
  118362329: mitogen-activated protein kinase kinase kinase 7-like [K04427; EC 2.7.11.25]
  118368467: mitogen-activated protein kinase kinase kinase 7-like [K04427; EC 2.7.11.25]
  118396657: mitogen-activated protein kinase kinase kinase 4-like isoform X1 [K04428; EC 2.7.11.25]
  118402794: LOW QUALITY PROTEIN: mitogen-activated protein kinase kinase kinase 4-like [K04428; EC 2.7.11.25]
  118358640: serine/threonine-protein kinase TAO2-like isoform X1 [K04429; EC 2.7.11.1]
  118362429: serine/threonine-protein kinase TAO1 [K04429; EC 2.7.11.1]
  118387679: serine/threonine-protein kinase TAO3-like [K04429; EC 2.7.11.1]
  118384312: serine/threonine-protein kinase TAO2-like isoform X1 [K04429; EC 2.7.11.1]
  taok3a (118393537): serine/threonine-protein kinase TAO3 [K04429; EC 2.7.11.1]
  taok2b (118363806): serine/threonine-protein kinase TAO2 isoform X1 [K04429; EC 2.7.11.1]
  118371706: serine/threonine-protein kinase TAO1 [K04429; EC 2.7.11.1]
  118391409: serine/threonine-protein kinase TAO3-like [K04429; EC 2.7.11.1]
  118384906: LOW QUALITY PROTEIN: serine/threonine-protein kinase TAO1-like [K04429; EC 2.7.11.1]
  118371984: serine/threonine-protein kinase TAO3-like isoform X1 [K04429; EC 2.7.11.1]
  118368781: dual specificity mitogen-activated protein kinase kinase 4-like isoform X1 [K04430; EC 2.7.12.2]
  118365629: dual specificity mitogen-activated protein kinase kinase 4 isoform X1 [K04430; EC 2.7.12.2]
  map2k4b (118357393): dual specificity mitogen-activated protein kinase kinase 4b isoform X1 [K04430; EC 2.7.12.2]
  118384713: dual specificity mitogen-activated protein kinase kinase 4-like isoform X1 [K04430; EC 2.7.12.2]
  118364866: dual specificity mitogen-activated protein kinase kinase 7-like isoform X1 [K04431; EC 2.7.12.2]
  118374394: dual specificity mitogen-activated protein kinase kinase 7-like isoform X1 [K04431; EC 2.7.12.2]
  118375502: dual specificity mitogen-activated protein kinase kinase 6 [K04433; EC 2.7.12.2]
  118397477: dual specificity mitogen-activated protein kinase kinase 6 isoform X1 [K04433; EC 2.7.12.2]
  118394119: C-Jun-amino-terminal kinase-interacting protein 1-like isoform X1 [K04434]
  118400813: C-Jun-amino-terminal kinase-interacting protein 1-like [K04434]
  118401151: C-Jun-amino-terminal kinase-interacting protein 2-like isoform X1 [K04435]
  mapk8ip2 (118395711): C-Jun-amino-terminal kinase-interacting protein 2 isoform X1 [K04435]
  mapk8ip3 (118384115): C-Jun-amino-terminal kinase-interacting protein 3 isoform X1 [K04436]
  118358962: C-Jun-amino-terminal kinase-interacting protein 3-like isoform X1 [K04436]
  flna (118376088): filamin-A isoform X1 [K04437]
  118385353: crk-like protein [K04438]
  118387488: crk-like protein [K04438]
  118397229: adapter molecule crk-like [K04438]
  118389911: adapter molecule crk-like [K04438]
  118390947: adapter molecule crk-like [K04438]
  118384947: adapter molecule crk-like [K04438]
  118383979: arrestin red cell-like [K04439]
  118390144: arrestin red cell [K04439]
  118376321: arrestin red cell-like isoform X1 [K04439]
  118391215: arrestin red cell isoform X1 [K04439]
  arrb1 (118381477): beta-arrestin-1 isoform X1 [K04439]
  118369466: mitogen-activated protein kinase 8 isoform X1 [K04440; EC 2.7.11.24]
  118402372: mitogen-activated protein kinase 8-like isoform X1 [K04440; EC 2.7.11.24]
  118373295: mitogen-activated protein kinase 10-like isoform X1 [K04440; EC 2.7.11.24]
  118387819: mitogen-activated protein kinase 10 isoform X1 [K04440; EC 2.7.11.24]
  mapk9 (118385734): mitogen-activated protein kinase 9 [K04440; EC 2.7.11.24]
  118375883: mitogen-activated protein kinase 9-like isoform X1 [K04440; EC 2.7.11.24]
  118367713: mitogen-activated protein kinase 8 isoform X1 [K04440; EC 2.7.11.24]
  118357754: mitogen-activated protein kinase 8-like isoform X1 [K04440; EC 2.7.11.24]
  118360165: mitogen-activated protein kinase 14A isoform X1 [K04441; EC 2.7.11.24]
  118360174: mitogen-activated protein kinase 14A-like isoform X1 [K04441; EC 2.7.11.24]
  mapk12a (118401077): mitogen-activated protein kinase 12 isoform X1 [K04441; EC 2.7.11.24]
  118360604: mitogen-activated protein kinase 14A-like [K04441; EC 2.7.11.24]
  mapk13 (118361231): mitogen-activated protein kinase 13 [K04441; EC 2.7.11.24]
  118373032: mitogen-activated protein kinase 14A-like isoform X1 [K04441; EC 2.7.11.24]
  118395817: mitogen-activated protein kinase 12-like [K04441; EC 2.7.11.24]
  118365973: mitogen-activated protein kinase 11-like [K04441; EC 2.7.11.24]
  118389610: mitogen-activated protein kinase 14A-like [K04441; EC 2.7.11.24]
  118366309: mitogen-activated protein kinase 12-like isoform X1 [K04441; EC 2.7.11.24]
  118399916: mitogen-activated protein kinase 14A-like isoform X1 [K04441; EC 2.7.11.24]
  118392440: mitogen-activated protein kinase 12-like isoform X1 [K04441; EC 2.7.11.24]
  118392441: mitogen-activated protein kinase 11 [K04441; EC 2.7.11.24]
  118370857: MAP kinase-activated protein kinase 5-like isoform X1 [K04442; EC 2.7.11.1]
  118357987: MAP kinase-activated protein kinase 5 isoform X1 [K04442; EC 2.7.11.1]
  118361436: MAP kinase-activated protein kinase 2-like [K04443; EC 2.7.11.1]
  118380621: MAP kinase-activated protein kinase 2-like isoform X1 [K04443; EC 2.7.11.1]
  118359606: MAP kinase-activated protein kinase 2-like [K04443; EC 2.7.11.1]
  118388406: MAP kinase-activated protein kinase 2 [K04444; EC 2.7.11.1]
  118388595: MAP kinase-activated protein kinase 2-like [K04444; EC 2.7.11.1]
  118400142: MAP kinase-activated protein kinase 2-like [K04444; EC 2.7.11.1]
  118399776: MAP kinase-activated protein kinase 2-like isoform X1 [K04444; EC 2.7.11.1]
  rps6ka5 (118362867): ribosomal protein S6 kinase alpha-5 isoform X1 [K04445; EC 2.7.11.1]
  118378685: ribosomal protein S6 kinase alpha-5-like isoform X1 [K04445; EC 2.7.11.1]
  118385091: ribosomal protein S6 kinase alpha-4-like [K16510; EC 2.7.11.1]
  118390384: LOW QUALITY PROTEIN: ribosomal protein S6 kinase alpha-4-like [K16510; EC 2.7.11.1]
  cdc25b (118378734): LOW QUALITY PROTEIN: M-phase inducer phosphatase 2 [K05866; EC 3.1.3.48]
  118380261: M-phase inducer phosphatase 2-like isoform X1 [K05866; EC 3.1.3.48]
  118364026: nuclear factor of activated T-cells, cytoplasmic 1-like isoform X1 [K04446]
  118367295: nuclear factor of activated T-cells, cytoplasmic 1-like isoform X1 [K04446]
  118375190: nuclear factor of activated T-cells, cytoplasmic 1-like isoform X2 [K04446]
  nfatc1 (118399170): nuclear factor of activated T-cells, cytoplasmic 1 [K04446]
  118372868: nuclear factor of activated T-cells, cytoplasmic 3-like isoform X1 [K17333]
  127913234: nuclear factor of activated T-cells, cytoplasmic 3-like isoform X1 [K17333]
  118395918: nuclear factor of activated T-cells, cytoplasmic 3-like [K17333]
  118400993: nuclear factor of activated T-cells, cytoplasmic 3-like [K17333]
  118387243: transcription factor Jun-like [K04448]
  june (118391743): junE proto-oncogene, AP-1 transcription factor subunit [K04448]
  118394851: transcription factor Jun-like [K04448]
  118375408: transcription factor Jun-like [K04448]
  jun (118359083): transcription factor AP-1 isoform X1 [K04448]
  118391906: transcription factor Jun-like [K04448]
  118401470: transcription factor JunD-like [K04449]
  118402280: transcription factor JunD-like [K04449]
  118394505: transcription factor JunD-like [K04449]
  118388206: transcription factor JunD-like [K04449]
  atf2 (118367052): cyclic AMP-dependent transcription factor ATF-2 isoform X1 [K04450]
  118368687: LOW QUALITY PROTEIN: cellular tumor antigen p53-like [K04451]
  tp53 (118390576): cellular tumor antigen p53 [K04451]
  118391918: cellular tumor antigen p53-like isoform X1 [K04451]
  118378334: DNA damage-inducible transcript 3 protein-like [K04452]
  ddit3 (118379213): DNA damage-inducible transcript 3 protein isoform X1 [K04452]
  118362464: protein max-like isoform X1 [K04453]
  max (118377164): protein max isoform X1 [K04453]
  118374180: protein max-like [K04453]
  118368336: protein max-like isoform X1 [K04453]
  118394027: myocyte-specific enhancer factor 2C-like isoform X1 [K04454]
  mef2ca (118371062): myocyte enhancer factor 2ca isoform X1 [K04454]
  118388068: myocyte-specific enhancer factor 2C-like isoform X1 [K04454]
  118358034: myocyte-specific enhancer factor 2C-like isoform X1 [K04454]
  118387685: heat shock protein beta-1-like [K04455]
  118376682: LOW QUALITY PROTEIN: heat shock protein beta-1-like [K04455]
  118391010: heat shock protein beta-1 [K04455]
  118391712: heat shock protein beta-1-like [K04455]
  akt1 (118362163): RAC-alpha serine/threonine-protein kinase [K04456; EC 2.7.11.1]
  118386979: RAC-alpha serine/threonine-protein kinase-like isoform X1 [K04456; EC 2.7.11.1]
  118385730: RAC-beta serine/threonine-protein kinase-like [K04456; EC 2.7.11.1]
  118364993: RAC-gamma serine/threonine-protein kinase-like [K04456; EC 2.7.11.1]
  118389183: RAC-gamma serine/threonine-protein kinase-like [K04456; EC 2.7.11.1]
  akt2 (118397568): RAC-beta serine/threonine-protein kinase [K04456; EC 2.7.11.1]
  118398585: RAC-alpha serine/threonine-protein kinase isoform X1 [K04456; EC 2.7.11.1]
  118390569: RAC-beta serine/threonine-protein kinase-like [K04456; EC 2.7.11.1]
  118391055: RAC-beta serine/threonine-protein kinase [K04456; EC 2.7.11.1]
  118368360: RAC-alpha serine/threonine-protein kinase-like isoform X1 [K04456; EC 2.7.11.1]
  akt3a (118402823): RAC-gamma serine/threonine-protein kinase [K04456; EC 2.7.11.1]
  118362571: protein phosphatase 1A isoform X1 [K04457; EC 3.1.3.16]
  ppm1na (118397132): protein phosphatase, Mg2+/Mn2+ dependent, 1Na (putative) [K04457; EC 3.1.3.16]
  118395346: protein phosphatase 1A-like [K04457; EC 3.1.3.16]
  ppm1nb (118390232): protein phosphatase, Mg2+/Mn2+ dependent, 1Nb (putative) [K04457; EC 3.1.3.16]
  ppm1ab (118398553): protein phosphatase, Mg2+/Mn2+ dependent, 1Ab [K04457; EC 3.1.3.16]
  118391294: protein phosphatase 1A-like [K04457; EC 3.1.3.16]
  118368238: protein phosphatase 1A-like isoform X1 [K04457; EC 3.1.3.16]
  ptprr (118383133): receptor-type tyrosine-protein phosphatase R isoform X1 [K04458; EC 3.1.3.48]
  118358784: tyrosine-protein phosphatase non-receptor type 5-like [K18018; EC 3.1.3.48]
  118396109: tyrosine-protein phosphatase non-receptor type 5 [K18018; EC 3.1.3.48]
  118375450: tyrosine-protein phosphatase non-receptor type 7-like isoform X1 [K18019; EC 3.1.3.48]
  118361027: tyrosine-protein phosphatase non-receptor type 7-like isoform X1 [K18019; EC 3.1.3.48]
  dusp1 (127929767): dual specificity protein phosphatase 1 [K21278; EC 3.1.3.16, 3.1.3.48]
  118380385: dual specificity protein phosphatase 1 [K21278; EC 3.1.3.16, 3.1.3.48]
  118361392: dual specificity protein phosphatase 7-like [K04459; EC 3.1.3.16, 3.1.3.48]
  118371100: dual specificity protein phosphatase 4-like [K04459; EC 3.1.3.16, 3.1.3.48]
  dusp2 (118371721): dual specificity protein phosphatase 2 [K04459; EC 3.1.3.16, 3.1.3.48]
  118387758: dual specificity protein phosphatase 4-like [K04459; EC 3.1.3.16, 3.1.3.48]
  118396450: dual specificity protein phosphatase 8-like isoform X1 [K04459; EC 3.1.3.16, 3.1.3.48]
  118389594: dual specificity protein phosphatase 7-like [K04459; EC 3.1.3.16, 3.1.3.48]
  dusp5 (118372914): dual specificity protein phosphatase 5 [K04459; EC 3.1.3.16, 3.1.3.48]
  118379285: dual specificity protein phosphatase 7-like [K04459; EC 3.1.3.16, 3.1.3.48]
  118359333: dual specificity protein phosphatase 8-like isoform X1 [K04459; EC 3.1.3.16, 3.1.3.48]
  118359634: dual specificity protein phosphatase 7-like [K04459; EC 3.1.3.16, 3.1.3.48]
  dusp6 (118395955): dual specificity protein phosphatase 6 [K21946; EC 3.1.3.16, 3.1.3.48]
  118400964: dual specificity protein phosphatase 6-like [K21946; EC 3.1.3.16, 3.1.3.48]
  118386657: dual specificity protein phosphatase 10-like isoform X1 [K20216; EC 3.1.3.16, 3.1.3.48]
  118372430: dual specificity protein phosphatase 10-like [K20216; EC 3.1.3.16, 3.1.3.48]
  118357560: dual specificity protein phosphatase 3-like [K17614; EC 3.1.3.16, 3.1.3.48]
  118367169: dual specificity protein phosphatase 3-like [K17614; EC 3.1.3.16, 3.1.3.48]
  118358975: dual specificity protein phosphatase 3-like [K17614; EC 3.1.3.16, 3.1.3.48]
  118397598: serine/threonine-protein phosphatase 5-like [K04460; EC 3.1.3.16]
  118376752: serine/threonine-protein phosphatase 5-like [K04460; EC 3.1.3.16]
  ppm1ba (118402817): protein phosphatase 1B isoform X1 [K04461; EC 3.1.3.16]
  118374115: protein phosphatase 1B-like [K04461; EC 3.1.3.16]
  118357451: protein phosphatase 1B-like isoform X1 [K04461; EC 3.1.3.16]
  118370457: heat shock 70 kDa protein-like [K03283]
  118390988: heat shock cognate 70 kDa protein-like [K03283]
  127914483: heat shock 70 kDa protein [K03283]
  118376275: heat shock 70 kDa protein [K03283]
  118365263: LOW QUALITY PROTEIN: heat shock 70 kDa protein [K03283]
  hsc70 (118373839): heat shock cognate 71 kDa protein [K03283]
  118397471: heat shock cognate 70 kDa protein-like [K03283]
  118389953: heat shock cognate 70 kDa protein [K03283]
  hspa1b (118380972): heat shock 70 kDa protein-like [K03283]
  118359484: heat shock cognate 70 kDa protein-like isoform X1 [K03283]
  127931225: histone-lysine N-methyltransferase MECOM-like isoform X1 [K04462; EC 2.1.1.367]
  118371328: histone-lysine N-methyltransferase MECOM isoform X1 [K04462; EC 2.1.1.367]
  map2k5 (127920187): LOW QUALITY PROTEIN: dual specificity mitogen-activated protein kinase kinase 5 [K04463; EC 2.7.12.2]
  mapk7 (118366739): mitogen-activated protein kinase 7 isoform X1 [K04464; EC 2.7.11.24]
  118360783: probable nuclear hormone receptor HR38 [K04465]
  118388715: nuclear receptor subfamily 4 group A member 1-like [K04465]
  118400421: nuclear receptor subfamily 4 group A member 1-like [K04465]
  118359477: probable nuclear hormone receptor HR38 isoform X1 [K04465]
  118375729: mitogen-activated protein kinase kinase kinase 14-like isoform X2 [K04466; EC 2.7.11.25]
  118367281: uncharacterized protein LOC118367281 isoform X1 [K04466; EC 2.7.11.25]
  map3k14a (118384507): mitogen-activated protein kinase kinase kinase 14 isoform X1 [K04466; EC 2.7.11.25]
  118363556: inhibitor of nuclear factor kappa-B kinase subunit alpha-like isoform X1 [K04467; EC 2.7.11.10]
  118366609: inhibitor of nuclear factor kappa-B kinase subunit alpha-like isoform X1 [K04467; EC 2.7.11.10]
  118357674: inhibitor of nuclear factor kappa-B kinase subunit alpha-like [K04467; EC 2.7.11.10]
  ikbkb (118371603): LOW QUALITY PROTEIN: inhibitor of nuclear factor kappa-B kinase subunit beta [K07209; EC 2.7.11.10]
  118379875: NF-kappa-B essential modulator-like [K07210]
  118376297: LOW QUALITY PROTEIN: NF-kappa-B essential modulator-like [K07210]
  118394472: serine/threonine-protein kinase NLK [K04468; EC 2.7.11.24]
  118396878: serine/threonine-protein kinase NLK-like [K04468; EC 2.7.11.24]
  118358915: serine/threonine-protein kinase NLK2-like [K04468; EC 2.7.11.24]
  118384308: serine/threonine-protein kinase NLK2-like [K04468; EC 2.7.11.24]
  118363406: nuclear factor NF-kappa-B p105 subunit-like [K02580]
  118376596: nuclear factor NF-kappa-B p105 subunit-like isoform X2 [K02580]
  118369397: nuclear factor NF-kappa-B p100 subunit-like isoform X1 [K04469]
  118400985: nuclear factor NF-kappa-B p100 subunit-like [K04469]
  118368674: transcription factor p65-like isoform X1 [K04735]
  118391902: putative transcription factor p65 homolog isoform X1 [K04735]
  118397123: transcription factor RelB isoform X3 [K09253]
  118386036: transcription factor RelB-like isoform X1 [K09253]

Compounds on the reference map, across all species:
Calcium cation; Diacylglycerol; Lipopolysaccharide; 3',5'-Cyclic AMP; D-myo-Inositol 1,4,5-trisphosphate

The pathway described above: MAPK signaling pathway - Oncorhynchus keta (chum salmon)
KEGG pathway oke04010

Related pathways:
  Phosphatidylinositol signaling system; Cell cycle; p53 signaling pathway; Apoptosis; Wnt signaling pathway
